16bestgem Scytosiphon promiscuus MALE: S-adenosyl-L-methionine salvage I
Organism: Scytosiphon promiscuus
3 reactions and 4 genes.

reaction | equation | compartment | EC | gene rule | PMID
S-Adenosyl-L-homocysteine homocysteinylribohydrolase | S-adenosyl-L-homocysteine + H2O => S-ribosyl-L-homocysteine + adenine | cytosol | - | S_promiscuus_M_contig26_7648_1 | -
5-methyltetrahydropteroyltri-L-glutamate:L-homocysteine S-methyltransferase | 5-methyltetrahydropteroyl tri-L-glutamate + L-homocysteine => tetrahydropteroyl tri-L-glutamate + L-methionine | cytosol | - | (S_promiscuus_M_contig7_17048_1) or (S_promiscuus_M_contig3_9488_1) | -
ATP:L-methione S-adenosyltransferase | ATP + L-methionine + H2O => S-adenosyl-L-methionine + phosphate + diphosphate | cytosol | - | S_promiscuus_M_contig3_8925_1 | -

Genes: S_promiscuus_M_contig26_7648_1, S_promiscuus_M_contig7_17048_1, S_promiscuus_M_contig3_9488_1, S_promiscuus_M_contig3_8925_1